A KEGG organism pathway
Organism: Polypterus senegalus (gray bichir) (Eukaryotes > Animals > Fishes > other Actinopterygii)
Projected from a reference pathway through KEGG orthologs, so not all of it need apply to this organism.

## Reactions
  Ammonia => Carbamoyl phosphate. 2 ATP + Ammonia + CO2 + H2O <=> 2 ADP + Orthophosphate + Carbamoyl phosphate (R00149, EC 6.3.4.16). Catalysed by carbamoyl-phosphate synthase (ammonia): cps1 (120530771).
  Ammonia => L-Glutamine. ATP + L-Glutamate + Ammonia <=> ADP + Orthophosphate + L-Glutamine (R00253, EC 6.3.1.2). Catalysed by glutamine synthetase: 120519942, 120522312, 120542967, 120542978, 120543070.
  L-Glutamate <=> Ammonia. L-Glutamate + NAD+ + H2O <=> 2-Oxoglutarate + Ammonia + NADH + H+ (R00243, EC 1.4.1.3). Catalysed by glutamate dehydrogenase (NAD(P)+): 120538916.
  L-Glutamate <=> Ammonia. L-Glutamate + NADP+ + H2O <=> 2-Oxoglutarate + Ammonia + NADPH + H+ (R00248, EC 1.4.1.3). Catalysed by glutamate dehydrogenase (NAD(P)+): 120538916.
  CO2 => HCO3-. HCO3- + H+ <=> CO2 + H2O (R10092, EC 4.2.1.1). Catalysed by carbonic anhydrase: ca14 (120518900), ca8 (120530245), ca6 (120530853), ca9 (120533002), ca7 (120535410), ca5a (120535590), 120538204, car15 (120540801), ca12 (120541765); carbonic anhydrase 2: 120530124; carbonic anhydrase 4: 120530587.

Name of this pathway: Nitrogen metabolism - Polypterus senegalus (gray bichir)
KEGG pathway psex00910
Class: Metabolism > Energy metabolism

The biological process of the nitrogen cycle is a complex interplay among different microorganisms catalyzing different reactions, where nitrogen is found in various oxidation states ranging from +5 in nitrate to -3 in ammonia. The core nitrogen cycle involves four reduction pathways and two oxidation pathways. Nitrogen fixation is the process of reducing atmospheric molecular nitrogen to ammonia, a biologically useful reduced form incorporated into amino acids and other vital compounds. The ability of fixing atmospheric nitrogen by the nitrogenase enzyme complex is present in restricted prokaryotes (diazotrophs). The other reduction pathways are assimilatory nitrate reduction and dissimilatory nitrate reduction both for conversion to ammonia, and denitrification. Denitrification is a respiration in which nitrate or nitrite is reduced as a terminal electron acceptor under low oxygen or anoxic conditions, producing gaseous nitrogen compounds (N2, NO and N2O) to the atmosphere. The two oxidation pathways are nitrification and anaerobic ammonium oxidation (anammox). Nitrification is the oxidation of ammonia (NH3) with oxygen into nitrite followed by the oxidation of nitrite into nitrate. The first step is performed by ammonia-oxidizing microorganisms (e.g., Nitrosomonas and Nitrosococcus) and the second step by nitrite-oxidizing microorganisms (e.g., Nitrobacter). Anammox is a biochemical process of oxidizing ammonium (NH4+) into dinitrogen gas (N2) using nitrite as an electron acceptor. It occurs in the anammoxosome, a membrane bound compartment inside the cytoplasm, of anammox bacteria (e.g., Planctomycetes).
